Pyrimidine salvage in Zobellia galactanivorans DsiJT

Genome GCF_000973105.1 (Bacteroidota); 9 of 11 orthologous groups present.

- Cdd, Cytidine deaminase (COG0295; EC 3.5.4.5): ZOBGAL_RS04215 (WP_013992266.1, 160 aa)
- Upp, Uracil phosphoribosyltransferase (COG0035; EC 2.4.2.9): ZOBGAL_RS16385 (WP_013994815.1, 217 aa)
- PyrR, Uracil phosphoribosyltransferase (COG2065; EC 2.4.2.9): ZOBGAL_RS02340 (WP_013991888.1, 179 aa), ZOBGAL_RS14245 (WP_013994352.1, 165 aa)
- Udk, Uridine kinase (COG0572; EC 2.7.1.48): ZOBGAL_RS17465 (WP_013995042.1, 202 aa)
- NrdB, Ribonucleotide reductase beta subunit (COG0208; EC 1.17.4.1): ZOBGAL_RS01170 (WP_013991631.1, 424 aa), ZOBGAL_RS09020 (WP_013993271.1, 328 aa)
- NrdA, Ribonucleotide reductase alpha subunit (COG0209; EC 1.17.4.1): ZOBGAL_RS01165 (WP_013991630.1, 594 aa), ZOBGAL_RS09025 (WP_013993272.1, 828 aa)
- Tdk, Thymidine kinase (COG1435; EC 2.7.1.21): ZOBGAL_RS07260 (WP_013992891.1, 217 aa)
- Udp, Uridine phosphorylase (COG2820; EC 2.4.2.3): ZOBGAL_RS20710 (WP_013995719.1, 290 aa)
- URH1, Pyrimidine-specific ribonucleoside hydrolase (COG1957; EC 3.2.2.8): ZOBGAL_RS08370 (WP_013993126.1, 306 aa)
Not found in this genome: SsnA (COG0402), DeoA (COG0213)
